EMBL GEMs Streptomyces aurantiacus NRRL ISP 5412: Lysine metabolism
Organism: Streptomyces aurantiacus NRRL ISP 5412
6 reactions and 7 genes.
The model file names no subsystems; reactions are grouped by the subsystem or pathway that their identifiers have in BiGG, VMH, KEGG or MetaCyc, so a group may be only a fragment of its pathway.

1. Lysine oxygenase (LYSMO), EC 1.13.12.2
   L-Lysine + O2 → CO2 + H+ + H2O + 5-Aminopentanamide  (cytosol)
   Genes: WP_055518024.1

2. APENTAMAH, EC 3.5.1.30
   H2O + 5-Aminopentanamide → 5-Aminopentanoate + Ammonia  (cytosol)
   Genes: WP_055518027.1

3. 5-aminopentanoate:2-oxoglutarate aminotransferase (APTNAT), EC 2.6.1.48
   2-Oxoglutarate + 5-Aminopentanoate ⇌ L-Glutamate + 5-Oxopentanoate  (cytosol)
   Genes: WP_055510700.1

4. Glutarate-semialdehyde:NAD+ oxidoreductase (OXPTNDH), EC 1.2.1.20
   H2O + NAD+ + 5-Oxopentanoate → 2 H+ + NADH + Glutarate  (cytosol)
   Genes: WP_033319512.1 or WP_055507965.1 or WP_055510699.1

5. Glutaryl-CoA synthetase (GLCOAS), EC 6.2.1.6
   ATP + CoA + Glutarate → ADP + Phosphate + Glutaryl-CoA  (cytosol)

6. Glutaryl-CoA dehydrogenase (citosol) (GLUTCOADHc), EC 1.3.99.7
   FAD + H+ + Glutaryl-CoA → Crotonoyl-CoA + CO2 + FADH2  (cytosol)
   Genes: WP_055519843.1

Genes: WP_055518027.1, WP_055510700.1, WP_055519843.1, WP_055518024.1, WP_033319512.1, WP_055507965.1, WP_055510699.1